Gluconeogenesis in Kosmotoga arenicorallina S304

Class: Carbohydrate biosynthesis. Proteins placed by automatic annotation (unreviewed entries).

Member: glucose-6-phosphate isomerase (EC 5.3.1.9). Genes: pgi (AT15_06655, A0A176K2C3)
  alpha-D-glucose 6-phosphate = beta-D-fructose 6-phosphate [RHEA:11816]
Member: triose-phosphate isomerase (EC 5.3.1.1). Genes: tpiA (AT15_02705, A0A182C7S1)
  D-glyceraldehyde 3-phosphate = dihydroxyacetone phosphate [RHEA:18585]
Member: phosphoenolpyruvate carboxykinase (ATP) (EC 4.1.1.49). Genes: AT15_04045 (A0A176JZ67)
  oxaloacetate + ATP = phosphoenolpyruvate + ADP + CO2 [RHEA:18617]
